Pathway: Pentose phosphate pathway - Pseudolysobacter antarcticus
KEGG pathway xbc00030
Organism: Pseudolysobacter antarcticus (Prokaryotes > Bacteria > other Gammaproteobacteria > Pseudolysobacter)
Projected from a reference pathway through KEGG orthologs, so not all of it need apply to this organism.
Only part of this genome's gene assignments is listed here.
Class: Metabolism > Carbohydrate metabolism

[Pentose phosphate pathway (Pentose phosphate cycle) (module M00004, complete in this genome)]
1) beta-D-Glucose 6-phosphate => D-Glucono-1,5-lactone 6-phosphate. beta-D-Glucose 6-phosphate + NADP+ <=> D-Glucono-1,5-lactone 6-phosphate + NADPH + H+ (R02736, EC 1.1.1.363, 1.1.1.49). Catalysed by glucose-6-phosphate 1-dehydrogenase: zwf (ELE36_04855), zwf (ELE36_06660). Alternatively: beta-D-Glucose 6-phosphate + NAD+ <=> D-Glucono-1,5-lactone 6-phosphate + NADH + H+ (R10907, EC 1.1.1.363). Catalysed by glucose-6-phosphate 1-dehydrogenase: zwf.
2) D-Glucono-1,5-lactone 6-phosphate => 6-Phospho-D-gluconate. D-Glucono-1,5-lactone 6-phosphate + H2O <=> 6-Phospho-D-gluconate (R02035, EC 3.1.1.31). Catalysed by 6-phosphogluconolactonase: pgl (ELE36_04850).
3) 6-Phospho-D-gluconate => D-Ribulose 5-phosphate. 6-Phospho-D-gluconate + NADP+ <=> D-Ribulose 5-phosphate + CO2 + NADPH + H+ (R01528, EC 1.1.1.44). Catalysed by 6-phosphogluconate dehydrogenase: gnd (ELE36_06675). Alternatively: 6-Phospho-D-gluconate + NAD+ <=> D-Ribulose 5-phosphate + CO2 + NADH + H+ (R10221, EC 1.1.1.343). Catalysed by 6-phosphogluconate dehydrogenase: gnd.
4) D-Ribulose 5-phosphate <=> D-Xylulose 5-phosphate (R01529, EC 5.1.3.1). Catalysed by ribulose-phosphate 3-epimerase: ELE36_17705.
5) From the product of step 3: D-Ribulose 5-phosphate <=> D-Ribose 5-phosphate. D-Ribose 5-phosphate <=> D-Ribulose 5-phosphate (R01056, EC 5.3.1.6). Catalysed by ribose 5-phosphate isomerase A: rpiA (ELE36_02685).
6) D-Ribose 5-phosphate + D-Xylulose 5-phosphate <=> Sedoheptulose 7-phosphate + D-Glyceraldehyde 3-phosphate. Sedoheptulose 7-phosphate + D-Glyceraldehyde 3-phosphate <=> D-Ribose 5-phosphate + D-Xylulose 5-phosphate (R01641, EC 2.2.1.1). Catalysed by transketolase: tkt (ELE36_06670), tkt (ELE36_17325).
7) Sedoheptulose 7-phosphate + D-Glyceraldehyde 3-phosphate <=> D-Erythrose 4-phosphate + D-Fructose 6-phosphate (R08575, EC 2.2.1.2). Catalysed by transaldolase: tal (ELE36_13430).
8) D-Erythrose 4-phosphate + D-Xylulose 5-phosphate <=> D-Fructose 6-phosphate + D-Glyceraldehyde 3-phosphate. D-Fructose 6-phosphate + D-Glyceraldehyde 3-phosphate <=> D-Erythrose 4-phosphate + D-Xylulose 5-phosphate (R01067, EC 2.2.1.1). Catalysed by transketolase: tkt.
9) D-Fructose 6-phosphate <=> alpha-D-Glucose 6-phosphate. alpha-D-Glucose 6-phosphate <=> D-Fructose 6-phosphate (R13199, EC 5.3.1.9). Catalysed by glucose-6-phosphate isomerase: ELE36_13435.
10) alpha-D-Glucose 6-phosphate <=> beta-D-Glucose 6-phosphate (R02739, EC 5.3.1.9). Catalysed by glucose-6-phosphate isomerase: ELE36_13435.

[Entner-Doudoroff pathway, glucose-6P => glyceraldehyde-3P + pyruvate (module M00008, complete in this genome)]
1) beta-D-Glucose 6-phosphate => D-Glucono-1,5-lactone 6-phosphate. Reaction R02736 (zwf), as in step 1 of module M00004.
2) D-Glucono-1,5-lactone 6-phosphate => 6-Phospho-D-gluconate. Reaction R02035 (pgl), as in step 2 of module M00004.
3) 6-Phospho-D-gluconate => 2-Dehydro-3-deoxy-6-phospho-D-gluconate. 6-Phospho-D-gluconate <=> 2-Dehydro-3-deoxy-6-phospho-D-gluconate + H2O (R02036, EC 4.2.1.12). Catalysed by phosphogluconate dehydratase: ELE36_04845.
4) 2-Dehydro-3-deoxy-6-phospho-D-gluconate <=> D-Glyceraldehyde 3-phosphate + Pyruvate (R05605, EC 4.1.2.14). Catalysed by 2-dehydro-3-deoxyphosphogluconate aldolase / (4S)-4-hydroxy-2-oxoglutarate aldolase: eda (ELE36_04840).

[Further reactions]
* D-Fructose 6-phosphate => D-Fructose 1,6-bisphosphate. ATP + D-Fructose 6-phosphate <=> ADP + D-Fructose 1,6-bisphosphate (R00756, EC 2.7.1.11). Catalysed by ATP-dependent phosphofructokinase / diphosphate-dependent phosphofructokinase: ELE36_01910.
* D-Fructose 1,6-bisphosphate <=> D-Glyceraldehyde 3-phosphate. D-Fructose 1,6-bisphosphate <=> Glycerone phosphate + D-Glyceraldehyde 3-phosphate (R01068, EC 4.1.2.13). Catalysed by fructose-bisphosphate aldolase, class I: ELE36_17275.
* D-Ribose 5-phosphate <=> 5-Phospho-alpha-D-ribose 1-diphosphate. ATP + D-Ribose 5-phosphate <=> AMP + 5-Phospho-alpha-D-ribose 1-diphosphate (R01049, EC 2.7.6.1). Catalysed by ribose-phosphate pyrophosphokinase: ELE36_15165.
* 2-Dehydro-3-deoxy-D-gluconate => 2-Dehydro-3-deoxy-6-phospho-D-gluconate. ATP + 2-Dehydro-3-deoxy-D-gluconate <=> ADP + 2-Dehydro-3-deoxy-6-phospho-D-gluconate (R01541, EC 2.7.1.45). Catalysed by 2-dehydro-3-deoxygluconokinase: ELE36_02940.
* D-Xylulose 5-phosphate => D-Glyceraldehyde 3-phosphate. D-Xylulose 5-phosphate + Orthophosphate <=> Acetyl phosphate + D-Glyceraldehyde 3-phosphate + H2O (R01621, EC 4.1.2.9). Catalysed by xylulose-5-phosphate/fructose-6-phosphate phosphoketolase: ELE36_10310, ELE36_12820.
* D-Fructose 6-phosphate <=> D-Fructose 1,6-bisphosphate. Diphosphate + D-Fructose 6-phosphate <=> Orthophosphate + D-Fructose 1,6-bisphosphate (R00764, EC 2.7.1.90). Catalysed by ATP-dependent phosphofructokinase / diphosphate-dependent phosphofructokinase: ELE36_01910.
* D-Fructose 1,6-bisphosphate => D-Fructose 6-phosphate. D-Fructose 1,6-bisphosphate + H2O <=> D-Fructose 6-phosphate + Orthophosphate (R00762, EC 3.1.3.11). Catalysed by fructose-1,6-bisphosphatase I: ELE36_00215.
* alpha-D-Glucose 6-phosphate <=> beta-D-Fructose 6-phosphate (R02740, EC 5.3.1.9). Catalysed by glucose-6-phosphate isomerase: ELE36_13435.
* D-Ribose <=> D-Ribose 5-phosphate. ATP + D-Ribose <=> ADP + D-Ribose 5-phosphate (R01051, EC 2.7.1.15). Catalysed by ribokinase: ELE36_16855.
* alpha-D-Ribose 1-phosphate <=> D-Ribose 5-phosphate (R01057, EC 5.4.2.2). Catalysed by phosphoglucomutase: ELE36_13440; phosphomannomutase / phosphoglucomutase: ELE36_01420.
* Deoxyribose <=> 2-Deoxy-D-ribose 5-phosphate. 2-Deoxy-D-ribose 5-phosphate + ADP <=> Deoxyribose + ATP (R02750, EC 2.7.1.15). Catalysed by ribokinase: ELE36_16855.

[Modules complete in this genome]
* Pentose phosphate pathway (Pentose phosphate cycle) (M00004)
* PRPP biosynthesis, ribose-5P => PRPP (M00005)
* Pentose phosphate pathway, oxidative phase, glucose-6P => ribulose-5P (M00006)
* Pentose phosphate pathway, non-oxidative phase, fructose-6P => ribose-5P (M00007)
* Entner-Doudoroff pathway, glucose-6P => glyceraldehyde-3P + pyruvate (M00008)
